Pathway: Thiamine metabolism - Phaethon lepturus (White-tailed tropicbird)
KEGG pathway plet00730
Organism: Phaethon lepturus (White-tailed tropicbird) (Eukaryotes > Animals > Birds > other Neoaves)
Projected from a reference pathway through KEGG orthologs, so not all of it need apply to this organism.
Class: Metabolism > Metabolism of cofactors and vitamins

Reactions:
* Thiamin monophosphate => Thiamine. Thiamin monophosphate + H2O <=> Thiamine + Orthophosphate (R02135, EC 3.1.3.1, 3.1.3.2). Catalysed by alkaline phosphatase: 104625877; low molecular weight phosphotyrosine protein phosphatase: ACP1 (104615179).
* Thiamin diphosphate => Thiamin monophosphate. Thiamin diphosphate + H2O <=> Thiamin monophosphate + Orthophosphate (R00615, EC 3.6.1.15). Catalysed by nucleoside-triphosphatase: NTPCR (104617132).
* Thiamin diphosphate => Thiamin triphosphate. Thiamin diphosphate + ADP <=> Thiamin triphosphate + AMP (R11319, EC 2.7.4.3). Catalysed by adenylate kinase: AK7 (104621152), AK2 (104614777), AK8 (104628434), AK4 (104619223), AK5 (104624675).
